Organism: Glycine max
Source: MapMan bin assignment (PLAZA 5.0)

Subcomplex (14):
- Glyma.07G081200
- LOC100305782 (uncharacterized LOC100305782)
- LOC100775509 (THO complex subunit 5A)
- LOC100781333 (THO complex subunit 1)
- LOC100781588 (THO complex subunit 5B)
- LOC100782507 (THO complex subunit 3)
- LOC100783192 (THO complex subunit 7A)
- LOC100790946 (THO complex subunit 2)
- LOC100806423 (THO complex subunit 6)
- LOC100812126 (THO complex subunit 3)
- LOC100813001 (THO complex subunit 5B)
- LOC100816115 (THO complex subunit 5A)
- LOC100817413 (THO complex subunit 2)
- LOC100820024 (WD40 domain-containing protin)

MRNA adaptor activities (9):
- Glyma.18G288400
- LOC100775827 (THO complex subunit 4A)
- LOC100783362 (THO complex subunit 4A)
- LOC100785926 (THO complex subunit 4B)
- LOC100801491 (THO complex subunit 4D)
- LOC100815497 (uncharacterized LOC100815497)
- LOC100817317 (THO complex subunit 4A)
- LOC100820344 (THO complex subunit 4D)
- LOC102659628 (uncharacterized LOC102659628)

Helicase (4):
- LOC100785358 (DEAD-box ATP-dependent RNA helicase 15)
- LOC100808957 (DEAD-box ATP-dependent RNA helicase 15)
- LOC100796232 (DEAD-box ATP-dependent RNA helicase 15)
- LOC100799082 (DEAD-box ATP-dependent RNA helicase 15)

UAP56-associated mRNA factor (2):
- LOC100791970 (protein MODIFIER OF SNC1 11)
- LOC100816435 (protein MODIFIER OF SNC1 11)

Regulatory mRNA factor (4):
LOC100791618, LOC100795279, LOC100808122, LOC100818723

Regulatory mRNA factor (4):
- LOC100787836 (zinc finger CCCH domain-containing protein 17)
- LOC100792282 (zinc finger CCCH domain-containing protein 34)
- LOC100813826 (zinc finger CCCH domain-containing protein 34)
- LOC102669253 (zinc finger CCCH domain-containing protein 17)

MapMan bin: RNA processing > messenger ribonucleoparticle (mRNP) export > TREX/THO mRNP trafficking complex
Identifier: 16.10.1
Parent bin: RNA processing > messenger ribonucleoparticle (mRNP) export
Child terms with annotated genes: RNA processing > messenger ribonucleoparticle (mRNP) export > TREX/THO mRNP trafficking complex > THO subcomplex (14); RNA processing > messenger ribonucleoparticle (mRNP) export > TREX/THO mRNP trafficking complex > mRNA export adaptor activities (9); RNA processing > messenger ribonucleoparticle (mRNP) export > TREX/THO mRNP trafficking complex > helicase (UAP56) (4); RNA processing > messenger ribonucleoparticle (mRNP) export > TREX/THO mRNP trafficking complex > UAP56-associated mRNA export factor (MOS11) (2); RNA processing > messenger ribonucleoparticle (mRNP) export > TREX/THO mRNP trafficking complex > regulatory mRNA export factor (SDE5) (4); RNA processing > messenger ribonucleoparticle (mRNP) export > TREX/THO mRNP trafficking complex > regulatory mRNA export factor (ZC11A) (4)
